Regulon: LOC107426233 targets
Species: Ziziphus jujuba
Database: PlantRegMap
Product: transcription factor MYB30
Method: promoter scan with the factor's binding motif, no further support

Genes with the motif in their promoter (231):
LOC107403305, LOC107403400, LOC107403425, LOC107403555, LOC107403894, LOC107403962, LOC107404556, LOC107405371, LOC107405399, LOC107405545, LOC107405577, LOC107405662, LOC107405706, LOC107405812, LOC107405871, LOC107406424, LOC107406490, LOC107406889, LOC107406961, LOC107407006, LOC107407221, LOC107407743, LOC107407817, LOC107407909, LOC107408121,
LOC107408159, LOC107408637, LOC107408806, LOC107408999, LOC107409282, LOC107409559, LOC107409628, LOC107409746, LOC107410230, LOC107410448, LOC107410562, LOC107410669, LOC107410872, LOC107410898, LOC107411100, LOC107411215, LOC107411233, LOC107411422, LOC107411512, LOC107411555, LOC107411583, LOC107411713, LOC107411889, LOC107412262, LOC107412401,
LOC107412539, LOC107412601, LOC107412782, LOC107413146, LOC107413264, LOC107413338, LOC107413357, LOC107413484, LOC107413561, LOC107413888, LOC107413938, LOC107413997, LOC107414095, LOC107414245, LOC107414367, LOC107414632, LOC107414675, LOC107414696, LOC107414888, LOC107414992, LOC107415009, LOC107415380, LOC107415382, LOC107415604, LOC107415727,
LOC107415855, LOC107416049, LOC107416122, LOC107416294, LOC107416426, LOC107416573, LOC107416607, LOC107416708, LOC107416825, LOC107416879, LOC107416924, LOC107417427, LOC107417455, LOC107417686, LOC107417688, LOC107418135, LOC107418137, LOC107418146, LOC107418287, LOC107418346, LOC107418372, LOC107418642, LOC107418664, LOC107418854, LOC107418939,
LOC107419004, LOC107419088, LOC107419096, LOC107419239, LOC107419571, LOC107419595, LOC107419641, LOC107419666, LOC107419768, LOC107419795, LOC107419851, LOC107419945, LOC107420181, LOC107420311, LOC107420435, LOC107420566, LOC107420838, LOC107420901, LOC107421152, LOC107421206, LOC107421381, LOC107421486, LOC107421661, LOC107421803, LOC107421811,
LOC107421845, LOC107421849, LOC107421900, LOC107421944, LOC107422199, LOC107422271, LOC107422704, LOC107422752, LOC107422816, LOC107422837, LOC107422872, LOC107423506, LOC107423660, LOC107423682, LOC107423989, LOC107424108, LOC107424147, LOC107424252, LOC107424335, LOC107424374, LOC107424473, LOC107424572, LOC107425026, LOC107425439, LOC107425452,
LOC107425465, LOC107425466, LOC107425485, LOC107425737, LOC107426127, LOC107426228, LOC107426658, LOC107426667, LOC107426866, LOC107426959, LOC107427041, LOC107427134, LOC107427249, LOC107427367, LOC107427655, LOC107427812, LOC107427891, LOC107427934, LOC107428582, LOC107428716, LOC107428752, LOC107428755, LOC107428877, LOC107428935, LOC107429169,
LOC107429240, LOC107429712, LOC107429925, LOC107430219, LOC107430236, LOC107430311, LOC107430399, LOC107430490, LOC107430653, LOC107430731, LOC107430906, LOC107431042, LOC107431059, LOC107431076, LOC107431269, LOC107431356, LOC107431392, LOC107431691, LOC107431752, LOC107431793, LOC107431816, LOC107431943, LOC107432013, LOC107432080, LOC107432306,
LOC107432507, LOC107432527, LOC107432782, LOC107432981, LOC107432986, LOC107433094, LOC107433202, LOC107433550, LOC107433651, LOC107433805, LOC107434124, LOC107434218, LOC107434219, LOC107434314, LOC107434443, LOC107434462, LOC107434533, LOC107434609, LOC107434740, LOC107434884, LOC107434894, LOC107435107, LOC107435132, LOC107435217, LOC107435443,
LOC107435647, LOC107435745, TRNAG-GCC, TRNAI-AAU, TRNAI-UAU, TRNAL-CAA
